One subsystem of Gut microbiome atlas model msp_1636, a genome-scale metabolic model of unclassified Prevotella (metagenomic species pangenome msp_1636): 3 reactions.
The model file names no subsystems; reactions are grouped by the subsystem or pathway that their identifiers have in BiGG, VMH, KEGG or MetaCyc, so a group may be only a fragment of its pathway.

1. rxn07679, EC 4.2.1.17, 4.2.1.74
   H2O + trans-2-Enoyl-OPC8-CoA => 3-Hydroxy-OPC8-CoA  (cytosol)

2. rxn07683, EC 4.2.1.17, 4.2.1.74
   H2O + trans-2-Enoyl-OPC6-CoA => 3-Hydroxy-OPC6-CoA  (cytosol)

3. rxn07687, EC 4.2.1.17, 4.2.1.74
   H2O + trans-2-Enoyl-OPC4-CoA => 3-Hydroxy-OPC4-CoA  (cytosol)

Subsystem: alpha-Linolenic acid metabolism